EMBL GEMs Isoptericola dokdonensis DS 3: Citric Acid Cycle
Organism: Isoptericola dokdonensis DS 3
14 reactions and 17 genes.
The model file names no subsystems; reactions are grouped by the subsystem or pathway that their identifiers have in BiGG, VMH, KEGG or MetaCyc, so a group may be only a fragment of its pathway.

1. Oxoglutarate dehydrogenase (dihydrolipoamide S-succinyltransferase) (AKGDb), EC 2.3.1.61
   CoA + S Succinyldihydrolipoamide -> Succinyl-CoA + Dihydrolipoamide  (cytosol)
   Genes: WP_068200745.1

2. Succinyl-CoA synthetase (ADP-forming) (SUCOAS), EC 6.2.1.5
   ATP + CoA + Succinate <-> ADP + Phosphate + Succinyl-CoA  (cytosol)
   Genes: WP_068202429.1 and WP_068202430.1

3. Fumarate reductase (FRD3), EC 1.3.99.1
   2-Demethylmenaquinol 8 + Fumarate -> 2-Demethylmenaquinone 8 + Succinate  (cytosol)
   Genes: WP_068202288.1 and WP_068202289.1 and WP_068202290.1 and WP_083972976.1

4. Fumarase (FUM), EC 4.2.1.2
   Fumarate + H2O <-> L-Malate  (cytosol)
   Genes: WP_068202332.1

5. Malate dehydrogenase (MDH), EC 1.1.1.37
   L-Malate + NAD+ <-> H+ + NADH + Oxaloacetate  (cytosol)
   Genes: WP_068201805.1 or WP_068202417.1

6. Citrate synthase (CS), EC 2.3.3.3
   Acetyl-CoA + H2O + Oxaloacetate -> Citrate + CoA + H+  (cytosol)
   Genes: WP_068204425.1 or WP_083972984.1

7. Aconitase (ACONT), EC 4.2.1.3
   Citrate <-> Isocitrate  (cytosol)
   Genes: WP_068200896.1

8. Isocitrate dehydrogenase (NADP) (ICDHyr), EC 1.1.1.42
   Isocitrate + NADP+ <-> 2-Oxoglutarate + CO2 + NADPH  (cytosol)
   Genes: WP_068202846.1

9. 2 oxoglutarate decarboxylase (OXGDC), EC 4.1.1.71
   2-Oxoglutarate + H+ -> CO2 + Succinic semialdehyde  (cytosol)
   Genes: WP_068205398.1

10. Citrate lyase (CITL), EC 4.1.3.6
   Citrate -> Acetate + Oxaloacetate  (cytosol)
   Genes: WP_068202644.1

11. Malate dehydrogenase (ubiquinone 8 as acceptor) (MDH2)
   L-Malate + Ubiquinone-8 -> Oxaloacetate + Ubiquinol-8  (cytosol)
   Genes: WP_068200448.1

12. Malate dehydrogenase (menaquinone 8 as acceptor) (MDH3)
   L-Malate + Menaquinone 8 -> Menaquinol 8 + Oxaloacetate  (cytosol)
   Genes: WP_068200448.1

13. Fumarate reductase (FRD2)
   Fumarate + Menaquinol 8 -> Menaquinone 8 + Succinate  (cytosol)
   Genes: WP_068202288.1 and WP_068202289.1 and WP_068202290.1 and WP_083972976.1

14. Succinate dehydrogenase (SUCD1), EC 1.3.5.1
   FADH2 + Fumarate -> FAD + Succinate  (cytosol)
   Genes: WP_068202288.1 and WP_068202289.1 and WP_068202290.1 and WP_083972976.1